One subsystem of AGORA2 Proteus vulgaris CICC, a genome-scale metabolic model of Proteus vulgaris CICC, version 2.01: 3 reactions and 3 genes.
Reactions are grouped by the subsystem they have in other AGORA2 strains.

- D-ribulose 5-phosphate(2-) <=> D-Arabinose 5-phosphate in the cytoplasm. arabinose-5-phosphate isomerase (EC 5.3.1.13), encoded by Proteus_vulgaris_CICC__.RAST.CDS.1958.
- 2-Dehydro-3-deoxy-D-gluconate + ATP => 2-Dehydro-3-deoxy-D-gluconate 6-phosphate + ADP + H+ in the cytoplasm. 2-dehydro-3-deoxygluconokinase (EC 2.7.1.178, 2.7.1.45), encoded by Proteus_vulgaris_CICC__.RAST.CDS.2640.
- aldehydo-D-xylose <=> D-xylulose in the cytoplasm. xylose isomerase (EC 5.3.1.5), encoded by Proteus_vulgaris_CICC__.RAST.CDS.426.

Genes: Proteus_vulgaris_CICC__.RAST.CDS.1958, Proteus_vulgaris_CICC__.RAST.CDS.2640, Proteus_vulgaris_CICC__.RAST.CDS.426

Subsystem: Pentose and glucuronate interconversions